Organism: Eubacterium oxidoreducens. Proteins placed by automatic annotation (unreviewed entries).

Sub-pathway: N(2)-acetyl-L-ornithine from L-glutamate
Step 1 of 4: amino-acid N-acetyltransferase (EC 2.3.1.1); glutamate N-acetyltransferase (EC 2.3.1.35). Genes: argJ (SAMN02910417_01209, A0A1G6B5V5)
  L-glutamate + acetyl-CoA = N-acetyl-L-glutamate + CoA + H(+) [RHEA:24292]
  N(2)-acetyl-L-ornithine + L-glutamate = N-acetyl-L-glutamate + L-ornithine [RHEA:15349]
Step 2 of 4: acetylglutamate kinase (EC 2.7.2.8). Genes: argB (SAMN02910417_01210, A0A1G6B6E7)
  N-acetyl-L-glutamate + ATP = N-acetyl-L-glutamyl 5-phosphate + ADP [RHEA:14629]
Step 3 of 4: N-acetyl-gamma-glutamyl-phosphate reductase (EC 1.2.1.38). Genes: argC (SAMN02910417_01207, A0A1G6B5K4)
  N-acetyl-L-glutamate 5-semialdehyde + phosphate + NADP(+) = N-acetyl-L-glutamyl 5-phosphate + NADPH + H(+) [RHEA:21588]
Step 4 of 4: acetylornithine transaminase (EC 2.6.1.11). Genes: argD (SAMN02910417_01211, A0A1G6B5X3)
  N(2)-acetyl-L-ornithine + 2-oxoglutarate = N-acetyl-L-glutamate 5-semialdehyde + L-glutamate [RHEA:18049]

Sub-pathway: carbamoyl phosphate from bicarbonate
Step 1 of 1: carbamoyl-phosphate synthase (glutamine-hydrolyzing) (EC 6.3.5.5). Genes: carA (SAMN02910417_01334, A0A1G6BC11)
  hydrogencarbonate + L-glutamine + 2 ATP + H2O = carbamoyl phosphate + L-glutamate + 2 ADP + phosphate + 2 H(+) [RHEA:18633]
  L-glutamine + H2O = L-glutamate + NH4(+) [RHEA:15889]
Step 1 of 1: carbamoyl-phosphate synthase (glutamine-hydrolyzing) (EC 6.3.5.5); carbamoyl-phosphate synthase (ammonia) (EC 6.3.4.16). Genes: carB (SAMN02910417_01333, A0A1G6BBL4)
  hydrogencarbonate + L-glutamine + 2 ATP + H2O = carbamoyl phosphate + L-glutamate + 2 ADP + phosphate + 2 H(+) [RHEA:18633]
  hydrogencarbonate + NH4(+) + 2 ATP = carbamoyl phosphate + 2 ADP + phosphate + 2 H(+) [RHEA:18029]

Sub-pathway: L-arginine from L-ornithine and carbamoyl phosphate
Step 2 of 3: argininosuccinate synthase (EC 6.3.4.5). Genes: argG (SAMN02910417_01206, A0A1G6B5N9)
  L-citrulline + L-aspartate + ATP = 2-(N(omega)-L-arginino)succinate + AMP + diphosphate + H(+) [RHEA:10932]
Step 3 of 3: argininosuccinate lyase (EC 4.3.2.1). Genes: argH (SAMN02910417_00611, A0A1G6AK53)
  2-(N(omega)-L-arginino)succinate = fumarate + L-arginine [RHEA:24020]

Not placed at a step:
Other members. Genes: argR (SAMN02910417_00606, A0A1G6AJW7)

Pathway: L-arginine biosynthesis (amino-acid biosynthesis) in Eubacterium oxidoreducens.
